# Zmynd19
Organism: Rattus norvegicus (translated from human by orthology)
Identifier: Q7TSV3
Protein name: Zinc finger MYND domain-containing protein 19

Regulation collected from pathway and interaction resources:
Binding partners, no direction known: A6I683 [HuRI, IntAct; PMID 32296183]; A6J863 [HuRI, IntAct; PMID 25416956, 32296183]; A6KSY9 [HuRI, IntAct; PMID 25416956, 32296183]; Enox1 [HuRI, IntAct; PMID 25416956, 32296183]; Hacl1 [HPRD, HuRI, IntAct, SPIKE; PMID 16189514, 25416956, 32296183, 17145710]; Kctd13 [HPRD, HuRI, IntAct, SPIKE; PMID 16189514, 25416956, 32296183]; LOC100911055 [HINT, HuRI, IntAct; PMID 33961781, 32296183]; Nab2 [HuRI, IntAct; PMID 21516116, 25416956, 32296183]; Tbrg1 [HINT, HuRI, IntAct; PMID 33961781, 32296183]; Tnfaip1 [HuRI, IntAct; PMID 32296183]; Tnnt1 [HPRD, SPIKE; PMID 16189514]; Tox4 [HuRI, IntAct; PMID 25416956, 32296183]